A KEGG organism pathway
Organism: Schaalia meyeri (Prokaryotes > Bacteria > Actinomycetota > Schaalia)
Projected from a reference pathway through KEGG orthologs, so not all of it need apply to this organism.

[Genes]
- ADJ76_04205: UDP-N-acetylmuramyl pentapeptide phosphotransferase [K02851; EC 2.7.8.33, 2.7.8.35]

Name of this pathway: O-Antigen repeat unit biosynthesis - Schaalia meyeri
KEGG pathway amy00542
Class: Metabolism > Glycan biosynthesis and metabolism
